A KEGG organism pathway
Organism: Ezakiella coagulans (Prokaryotes > Bacteria > other Bacillota > Ezakiella)
Projected from a reference pathway through KEGG orthologs, so not all of it need apply to this organism.

## Reaction sequence 1
1) Dimethylallyl diphosphate + Isopentenyl diphosphate => Geranyl diphosphate. Dimethylallyl diphosphate + Isopentenyl diphosphate <=> Diphosphate + Geranyl diphosphate (R01658, EC 2.5.1.1). Catalysed by geranylgeranyl diphosphate synthase, type II: M1R54_00605.
2) Geranyl diphosphate + Isopentenyl diphosphate => trans,trans-Farnesyl diphosphate. Geranyl diphosphate + Isopentenyl diphosphate <=> Diphosphate + trans,trans-Farnesyl diphosphate (R02003, EC 2.5.1.10). Catalysed by geranylgeranyl diphosphate synthase, type II: M1R54_00605.
3) trans,trans-Farnesyl diphosphate + Isopentenyl diphosphate => Geranylgeranyl diphosphate. trans,trans-Farnesyl diphosphate + Isopentenyl diphosphate <=> Diphosphate + Geranylgeranyl diphosphate (R02061, EC 2.5.1.29). Catalysed by geranylgeranyl diphosphate synthase, type II: M1R54_00605.

## Reaction sequence 2 (genes listed for only part of it)
1) D-Glyceraldehyde 3-phosphate + Pyruvate <=> 1-Deoxy-D-xylulose 5-phosphate. Reaction R05636. No gene is listed for this step.
2) 1-Deoxy-D-xylulose 5-phosphate => 2-C-Methyl-D-erythritol 4-phosphate. Reaction R05688. No gene is listed for this step.
3) 2-C-Methyl-D-erythritol 4-phosphate => 4-(Cytidine 5'-diphospho)-2-C-methyl-D-erythritol. 2-C-Methyl-D-erythritol 4-phosphate + CTP <=> 4-(Cytidine 5'-diphospho)-2-C-methyl-D-erythritol + Diphosphate (R05633, EC 2.7.7.60). Catalysed by 2-C-methyl-D-erythritol 4-phosphate cytidylyltransferase: ispD (M1R54_07830).
4) 4-(Cytidine 5'-diphospho)-2-C-methyl-D-erythritol => 2-Phospho-4-(cytidine 5'-diphospho)-2-C-methyl-D-erythritol. 4-(Cytidine 5'-diphospho)-2-C-methyl-D-erythritol + ATP <=> 2-Phospho-4-(cytidine 5'-diphospho)-2-C-methyl-D-erythritol + ADP (R05634, EC 2.7.1.148). Catalysed by 4-diphosphocytidyl-2-C-methyl-D-erythritol kinase: M1R54_04490.
5) 2-Phospho-4-(cytidine 5'-diphospho)-2-C-methyl-D-erythritol => 2-C-Methyl-D-erythritol 2,4-cyclodiphosphate. 2-Phospho-4-(cytidine 5'-diphospho)-2-C-methyl-D-erythritol <=> 2-C-Methyl-D-erythritol 2,4-cyclodiphosphate + CMP (R05637, EC 4.6.1.12). Catalysed by 2-C-methyl-D-erythritol 2,4-cyclodiphosphate synthase: ispF (M1R54_07835).
6) 2-C-Methyl-D-erythritol 2,4-cyclodiphosphate => 1-Hydroxy-2-methyl-2-butenyl 4-diphosphate. 2-C-Methyl-D-erythritol 2,4-cyclodiphosphate + 2 Reduced ferredoxin <=> 1-Hydroxy-2-methyl-2-butenyl 4-diphosphate + H2O + 2 Oxidized ferredoxin (R08689, EC 1.17.7.1). Catalysed by (E)-4-hydroxy-3-methylbut-2-enyl-diphosphate synthase: ispG (M1R54_00165). Alternatively: 1-Hydroxy-2-methyl-2-butenyl 4-diphosphate + H2O + Oxidized flavodoxin <=> 2-C-Methyl-D-erythritol 2,4-cyclodiphosphate + Reduced flavodoxin (R10859, EC 1.17.7.3). Catalysed by (E)-4-hydroxy-3-methylbut-2-enyl-diphosphate synthase: ispG.
7) 1-Hydroxy-2-methyl-2-butenyl 4-diphosphate => Isopentenyl diphosphate. 1-Hydroxy-2-methyl-2-butenyl 4-diphosphate + 2 Reduced ferredoxin + 2 H+ <=> Isopentenyl diphosphate + 2 Oxidized ferredoxin + H2O (R05884, EC 1.17.7.4). Catalysed by 4-hydroxy-3-methylbut-2-en-1-yl diphosphate reductase: rpsA (M1R54_00535).
8) Isopentenyl diphosphate <=> Dimethylallyl diphosphate (R01123, EC 5.3.3.2). Catalysed by isopentenyl-diphosphate Delta-isomerase: M1R54_02540.

## Further reactions
- 1-Hydroxy-2-methyl-2-butenyl 4-diphosphate => Dimethylallyl diphosphate. Dimethylallyl diphosphate + 2 Oxidized ferredoxin + H2O <=> 1-Hydroxy-2-methyl-2-butenyl 4-diphosphate + 2 Reduced ferredoxin + 2 H+ (R08210, EC 1.17.7.4). Catalysed by 4-hydroxy-3-methylbut-2-en-1-yl diphosphate reductase: rpsA.
- trans,trans-Farnesyl diphosphate => di-trans,poly-cis-Undecaprenyl diphosphate. trans,trans-Farnesyl diphosphate + 8 Isopentenyl diphosphate <=> di-trans,poly-cis-Undecaprenyl diphosphate + 8 Diphosphate (R06447, EC 2.5.1.31). Catalysed by undecaprenyl diphosphate synthase: M1R54_00150.

This pathway is Terpenoid backbone biosynthesis - Ezakiella coagulans.
KEGG pathway ecou00900
Class: Metabolism > Metabolism of terpenoids and polyketides

Terpenoids, also known as isoprenoids, are a large class of natural products consisting of isoprene (C5) units. There are two biosynthetic pathways, the mevalonate pathway and the non-mevalonate pathway or the MEP/DOXP pathway, for the terpenoid building blocks: isopentenyl diphosphate (IPP) and dimethylallyl diphosphate (DMAPP). The action of prenyltransferases then generates higher-order building blocks: geranyl diphosphate (GPP), farsenyl diphosphate (FPP), and geranylgeranyl diphosphate (GGPP), which are the precursors of monoterpenoids (C10), sesquiterpenoids (C15), and diterpenoids (C20), respectively. Condensation of these building blocks gives rise to the precursors of sterols (C30) and carotenoids (C40). The MEP/DOXP pathway is absent in higher animals and fungi, but in green plants the MEP/DOXP and mevalonate pathways co-exist in separate cellular compartments. The MEP/DOXP pathway, operating in the plastids, is responsible for the formation of essential oil monoterpenes and linalyl acetate, some sesquiterpenes, diterpenes, and carotenoids and phytol. The mevalonate pathway, operating in the cytosol, gives rise to triterpenes, sterols, and most sesquiterpenes.

## Modules complete in this genome
- C10-C20 isoprenoid biosynthesis, bacteria (M00364)
